One subsystem of AGORA2 Paraprevotella xylaniphila YIT 11841, a genome-scale metabolic model of Paraprevotella xylaniphila YIT 11841, version 2.01: 10 reactions and 9 genes.
Reactions are grouped by the subsystem they have in other AGORA2 strains.

- L-Aspartate 4-semialdehyde + Pyruvate ⇌ 4-hydroxy-tetrahydrodipicolinate + Water + proton in the cytoplasm. 4-hydroxy-tetrahydrodipicolinate synthase, encoded by 762982.3.672.peg.
- 4-hydroxy-tetrahydrodipicolinate + proton + Nicotinamide adenine dinucleotide - reduced ⇌ Water + Nicotinamide adenine dinucleotide + 2,3,4,5-Tetrahydrodipicolinate in the cytoplasm. 4-hydroxy-tetrahydrodipicolinate reductase, encoded by 762982.3.2022.peg.
- LL-2,6-Diaminoheptanedioate + 2-Oxoglutarate ⇌ L-glutamate + Water + proton + 2,3,4,5-Tetrahydrodipicolinate in the cytoplasm. L,L-diaminopimelate aminotransferase (EC 2.6.1.83), encoded by g.3278.peg.1385.
- 2,3-Dihydrodipicolinate + proton + Nicotinamide adenine dinucleotide phosphate - reduced ⇌ Nicotinamide adenine dinucleotide phosphate + 2,3,4,5-Tetrahydrodipicolinate in the cytoplasm. Dihydrodipicolinate reductase (NADPH), reversible (EC 1.3.1.26), no gene assigned.
- N2-Acetyl-L-aminoadipyl-delta-phosphate + Nicotinamide adenine dinucleotide phosphate - reduced → N2-Acetyl-L-aminoadipate semialdehyde + Nicotinamide adenine dinucleotide phosphate + hydrogenphosphate in the cytoplasm. Lysine biosynthesis AAA pathway 2/AcetylCoA to Lysine, encoded by g.3278.peg.1549.
- Water + N6-Acetyl-LL-2,6-diaminoheptanedioate ⇌ LL-2,6-Diaminoheptanedioate + Acetate in the cytoplasm. N-acetyl-L,L-diaminopimelate deacetylase (EC 3.5.1.47), encoded by 762982.3.2218_17.peg.
- LL-2,6-Diaminoheptanedioate ⇌ meso-2,6-Diaminoheptanedioate in the cytoplasm. diaminopimelate epimerase (EC 5.1.1.7), encoded by 762982.3.1927.peg.
- meso-2,6-Diaminoheptanedioate + proton → Carbon dioxide + L-lysine in the cytoplasm. diaminopimelate decarboxylase (EC 4.1.1.20), encoded by g.3278.peg.128.
- L-lysine ⇌ (3S)-3,6-Diaminohexanoate in the cytoplasm. Lysine 2,3-aminomutase (EC 5.4.3.2), encoded by g.3278.peg.2366.
- L-2-Amino-6-oxopimelate → Water + proton + 2,3,4,5-Tetrahydrodipicolinate in the cytoplasm. L-2-Amino-6-oxopimelate conversion to 2,3,4,5-Tetrahydrodipicolinate (spontaneous), encoded by 762982.3.2219_12.peg.

Genes: g.3278.peg.1385, 762982.3.2022.peg, 762982.3.672.peg, g.3278.peg.1549, 762982.3.2218_17.peg, g.3278.peg.128, 762982.3.1927.peg, 762982.3.2219_12.peg, g.3278.peg.2366

Subsystem: Lysine metabolism